Pathway: Histidine metabolism - Anaerococcus obesiensis
KEGG pathway aob00340
Organism: Anaerococcus obesiensis (Prokaryotes > Bacteria > other Bacillota > Anaerococcus)
The steps and any description are KEGG's general ones. This genome's genes are matched to them by orthology.
Class: Metabolism > Amino acid metabolism

## Reactions
  L-Histidinol phosphate => L-Histidinol. L-Histidinol phosphate + H2O <=> L-Histidinol + Orthophosphate (R03013, EC 3.1.3.15). Catalysed by histidinol-phosphatase (PHP family): I6H46_04900.
  Imidazole-4-acetaldehyde => Imidazole-4-acetate. Imidazole-4-acetaldehyde + NAD+ + H2O <=> Imidazole-4-acetate + NADH + H+ (R04065, EC 1.2.1.3). Catalysed by aldehyde dehydrogenase (NAD+): I6H46_08895.
